Enterobacterial common antigen biosynthesis in Acerihabitans arboris

Class: Bacterial outer membrane biogenesis. Proteins placed by automatic annotation (unreviewed entries).

Member: dTDP-4-amino-4,6-dideoxygalactose transaminase (EC 2.6.1.59). Genes: rffA (GRH90_16650, A0A845SMB9)
  dTDP-4-amino-4,6-dideoxy-alpha-D-galactose + 2-oxoglutarate = dTDP-4-dehydro-6-deoxy-alpha-D-glucose + L-glutamate [RHEA:10368]
Member: UDP-N-acetylglucosamine 2-epimerase (non-hydrolyzing) (EC 5.1.3.14). Genes: wecB (GRH90_16635, A0A845SN62)
  UDP-N-acetyl-alpha-D-glucosamine = UDP-N-acetyl-alpha-D-mannosamine [RHEA:17213]
Member: UDP-N-acetyl-D-mannosamine dehydrogenase (EC 1.1.1.336). Genes: wecC (GRH90_16640, A0A845STI9)
  UDP-N-acetyl-alpha-D-mannosamine + 2 NAD(+) + H2O = UDP-N-acetyl-alpha-D-mannosaminouronate + 2 NADH + 3 H(+) [RHEA:25780]
Member: UDP-N-acetylglucosamine--undecaprenyl-phosphate N-acetylglucosaminephosphotransferase (EC 2.7.8.33). Genes: wecA (GRH90_16625, A0A845SLV1)
  di-trans,octa-cis-undecaprenyl phosphate + UDP-N-acetyl-alpha-D-glucosamine = N-acetyl-alpha-D-glucosaminyl-di-trans,octa-cis-undecaprenyl diphosphate + UMP [RHEA:28090]
Member: lipopolysaccharide N-acetylmannosaminouronosyltransferase (EC 2.4.1.180). Genes: rffM (GRH90_16670, A0A845SP59)
  UDP-N-acetyl-alpha-D-mannosaminouronate + N-acetyl-alpha-D-glucosaminyl-di-trans,octa-cis-undecaprenyl diphosphate = beta-D-ManNAcA-(1->4)-alpha-D-GlcNAc-di-trans,octa-cis-undecaprenyl diphosphate + UDP + H(+) [RHEA:28366]
Member: TDP-N-acetylfucosamine:lipid II N-acetylfucosaminyltransferase (EC 2.4.1.325). Genes: wecF (GRH90_16660, A0A845SK84)
  beta-D-ManNAcA-(1->4)-alpha-D-GlcNAc-di-trans,octa-cis-undecaprenyl diphosphate + dTDP-4-acetamido-4,6-dideoxy-alpha-D-galactose = alpha-D-FucNAc4-(1->4)-beta-D-ManNAcA-(1->4)-D-GlcNAc-undecaprenyl diphosphate + dTDP + H(+) [RHEA:28759]
Other members. Genes: wzzE (GRH90_16630, A0A845SGY0), wzyE (GRH90_16665, A0A845SHL4), wecH (GRH90_18230, A0A845SP04), wzxE (GRH90_16655, A0A845SPB7)
